Protein lipoylation via exogenous pathway in Alternaria atra

Class: Protein modification. Proteins placed by automatic annotation (unreviewed entries).

Other members. Genes: ALTATR162_LOCUS197 (A0A8J2HUY6)
